1,6-anhydro-N-acetylmuramate degradation in Pseudomonas laurylsulfativorans

Class: Amino-sugar metabolism. Proteins placed by automatic annotation (unreviewed entries).

Member: anhydro-N-acetylmuramic acid kinase (EC 2.7.1.170). Genes: anmK (B0D71_21570, A0A2S3VJD4)
  1,6-anhydro-N-acetyl-beta-muramate + ATP + H2O = N-acetyl-D-muramate 6-phosphate + ADP + H(+) [RHEA:24952]
